Photosystem I in Maribellus comscasis WC007

Genome GCF_009762775.1 (Bacteroidota); 2 of 17 orthologous groups present.

- Ycf3, Photosystem I assembly protein Ycf3, contains TPR repeats (COG5713): GM418_RS17680 (WP_158868577.1, 708 aa)
- Ycf37, Photosystem I assembly protein Ycf37, contains TPR repeats (COG5714): GM418_RS04020 (WP_158863390.1, 516 aa)
Not found in this genome: PsaA (COG5701), PsaB (COG5702), PsaC (COG5703), PsaD (COG5704), PsaE (COG5705), PsaF (COG5706), PsaI (COG5707), PsaJ (COG5708), PsaK (COG5709), PsaL (COG5710), PsaM (COG5711), Ycf4 (COG5712), Ycf33 (COG5715), LHCA5 (COG5743), PsaX (COG5745)
